Path2Models BMID000000141332: Amino sugar and nucleotide sugar metabolism
Organism: Sulfurihydrogenibium sp. (strain YO3AOP1)
23 reactions and 25 genes.
The model assigns no subsystems; reactions are grouped by the KEGG pathway of their KEGG reaction, so a group may be only a fragment of its pathway. Arrows are two-way because the pipeline did not curate directions.

1. GDP-L-fucose:NADP+ 4-oxidoreductase (3,5-epimerizing), EC 1.1.1.271
   H(+) + GDP-4-dehydro-6-deoxy-alpha-D-mannose(2-) + NADPH <=> GDP-beta-L-fucose(2-) + NADP(+)  (intracellular)
   Genes: SYO3AOP1_1406

2. UDP-N-acetylmuramate:NADP+ oxidoreductase, EC 1.1.1.158
   H(+) + UDP-N-acetyl-3-O-(1-carboxylatovinyl)-alpha-D-glucosamine + NADPH <=> NADP(+) + UDP-N-acetyl-alpha-D-muramate  (intracellular)
   Genes: SYO3AOP1_0419 or MetaCyc_GI6I_442_MONOMER

3. UDP-N-acetylmuramate:NADP+ oxidoreductase, EC 1.1.1.158
   H(+) + NADH(2-) + UDP-N-acetyl-3-O-(1-carboxylatovinyl)-alpha-D-glucosamine <=> UDP-N-acetyl-alpha-D-muramate + NAD(+)  (intracellular)
   Genes: SYO3AOP1_0419

4. UDP-glucose:NAD+ 6-oxidoreductase, EC 1.1.1.22
   H2O + UDP-D-glucose(2-) + 2 NAD(+) <=> 3 H(+) + 2 NADH(2-) + UDP-alpha-D-glucuronate(3-)  (intracellular)
   Genes: SYO3AOP1_1498 or MetaCyc_GI6I_1548_MONOMER

5. R06894, EC 1.1.1.-
   H2O + 2 NAD(+) + UDP-N-acetyl-alpha-D-galactosamine <=> 2 H(+) + H(+) + 2 NADH(2-) + UDP-N-2-acetamido-2-deoxy-alpha-D-glucuronate  (intracellular)
   Genes: SYO3AOP1_1757

6. GDP-mannose 4,6-hydro-lyase (GDP-4-dehydro-6-deoxy-D-mannose-forming), EC 4.2.1.47
   H2O + GDP-4-dehydro-6-deoxy-alpha-D-mannose(2-) <=> GDP-alpha-D-mannose  (intracellular)
   Genes: SYO3AOP1_1407 or MetaCyc_GI6I_1456_MONOMER

7. GTP:alpha-D-mannose-1-phosphate guanylyltransferase, EC 2.7.7.13
   H(+) + GTP + alpha-D-mannose 1-phosphate(2-) <=> diphosphate(3-) + GDP-alpha-D-mannose  (intracellular)
   Genes: SYO3AOP1_1001

8. GDP:D-mannose-1-phosphate guanylyltransferase, EC 2.7.7.22
   H(+) + GDP-alpha-D-mannose + phosphate <=> H(+) + GDP(2-) + alpha-D-mannose 1-phosphate(2-)  (intracellular)
   Genes: SYO3AOP1_1001

9. D-mannose 6-phosphate 1,6-phosphomutase, EC 5.4.2.8
   alpha-D-mannose 1-phosphate(2-) <=> D-mannopyranose 6-phosphate(2-)  (intracellular)
   Genes: SYO3AOP1_1001

10. UTP:alpha-D-glucose-1-phosphate uridylyltransferase, EC 2.7.7.9
   H(+) + diphosphate(3-) + UDP-D-glucose(2-) <=> H(+) + UTP (3-) + alpha-D-glucose 1-phosphate(2-)  (intracellular)
   Genes: SYO3AOP1_0857 or MetaCyc_GI6I_895_MONOMER

11. UDP-glucose:alpha-D-galactose-1-phosphate uridylyltransferase, EC 2.7.7.12
   alpha-D-galactose 1-phosphate(2-) + UDP-D-glucose(2-) <=> alpha-D-glucose 1-phosphate(2-) + UDP-alpha-D-galactose  (intracellular)
   Genes: SYO3AOP1_1387 or MetaCyc_GI6I_1436_MONOMER

12. alpha-D-Glucose 1-phosphate 1,6-phosphomutase, EC 5.4.2.10, 5.4.2.2, 5.4.2.5, 5.4.2.6, 5.4.2.8
   alpha-D-glucose 6-phosphate(2-) <=> alpha-D-glucose 1-phosphate(2-)  (intracellular)
   Genes: MetaCyc_GI6I_1536_MONOMER

13. UDP-glucose 4-epimerase, EC 5.1.3.2
   UDP-D-glucose(2-) <=> UDP-alpha-D-galactose  (intracellular)
   Genes: SYO3AOP1_0529 or MetaCyc_GI6I_552_MONOMER

14. UTP:alpha-D-galactose-1-phosphate uridylyltransferase, EC 2.7.7.10
   H(+) + diphosphate(3-) + UDP-alpha-D-galactose <=> H(+) + UTP (3-) + alpha-D-galactose 1-phosphate(2-)  (intracellular)
   Genes: SYO3AOP1_1387

15. UTP:N-acetyl-alpha-D-glucosamine-1-phosphate uridylyltransferase, EC 2.7.7.23
   H(+) + diphosphate(3-) + UDP-N-acetyl-alpha-D-glucosamine(2-) <=> H(+) + UTP (3-) + N-acetyl-alpha-D-glucosamine 1-phosphate(2-)  (intracellular)
   Genes: SYO3AOP1_0549 or MetaCyc_GI6I_573_MONOMER

16. Acetyl-CoA:D-glucosamine-1-phosphate N-acetyltransferase, EC 2.3.1.157
   H(+) + CoA + N-acetyl-alpha-D-glucosamine 1-phosphate(2-) <=> acetyl-CoA(4-) + alpha-D-glucosamine 1-phosphate(1-)  (intracellular)
   Genes: SYO3AOP1_0549 or MetaCyc_GI6I_573_MONOMER

17. D-Glucosamine 1-phosphate 1,6-phosphomutase, EC 5.4.2.10, 5.4.2.2
   alpha-D-glucosamine 1-phosphate(1-) <=> 2-ammonio-2-deoxy-D-glucopyranose 6-phosphate(1-)  (intracellular)
   Genes: MetaCyc_GI6I_1536_MONOMER

18. L-glutamine:D-fructose-6-phosphate isomerase (deaminating), EC 2.6.1.16
   L-glutamine zwitterion + beta-D-fructofuranose 6-phosphate(2-) <=> 2-ammonio-2-deoxy-D-glucopyranose 6-phosphate(1-) + L-glutamate  (intracellular)
   Genes: SYO3AOP1_1676 or MetaCyc_GI6I_1727_MONOMER

19. D-glucosamine-6-phosphate aminohydrolase (ketol isomerizing), EC 3.5.99.6
   H2O + 2-ammonio-2-deoxy-D-glucopyranose 6-phosphate(1-) <=> NH4(+) + beta-D-fructofuranose 6-phosphate(2-)  (intracellular)
   Genes: SYO3AOP1_1676

20. alpha-D-Glucose 6-phosphate ketol-isomerase, EC 5.3.1.9
   beta-D-fructofuranose 6-phosphate(2-) <=> alpha-D-glucose 6-phosphate(2-)  (intracellular)
   Genes: SYO3AOP1_1561 or MetaCyc_GI6I_1612_MONOMER

21. ATP:alpha-D-glucose 6-phosphotransferase, EC 2.7.1.1, 2.7.1.2
   H(+) + alpha-D-glucose 6-phosphate(2-) + ADP <=> ATP + alpha-D-glucose  (intracellular)
   Genes: SYO3AOP1_0014

22. Polyphosphate:D-glucose 6-phosphotransferase, EC 2.7.1.63
   an oligophosphate + alpha-D-glucose <=> an oligophosphate + alpha-D-glucose 6-phosphate(2-)  (intracellular)
   Genes: SYO3AOP1_0014

23. Phosphoenolpyruvate:UDP-N-acetyl-D-glucosamine 1-carboxyvinyl-transferase, EC 2.5.1.7
   UDP-N-acetyl-alpha-D-glucosamine(2-) + phosphoenolpyruvate <=> UDP-N-acetyl-3-O-(1-carboxylatovinyl)-alpha-D-glucosamine + phosphate  (intracellular)
   Genes: SYO3AOP1_0165 or MetaCyc_GI6I_172_MONOMER